Pathway: ABC transporters - Candidatus Niyogiibacteriota bacterium NC_groundwater_707_Ag_S-0.2um_45_26
KEGG pathway nbn02010
Organism: Candidatus Niyogiibacteriota bacterium NC_groundwater_707_Ag_S-0.2um_45_26 (Prokaryotes > Bacteria > Bacteria incertae sedis > Bacteria candidate phyla)
The steps and any description are KEGG's general ones. This genome's genes are matched to them by orthology.
Only part of this genome's gene assignments is listed here.
Class: Environmental Information Processing > Membrane transport

Genes
  ftsE (HYY55_02240): cell division transport system ATP-binding protein [K09812]
